Cell division > cell cycle organisation > chromosome segregation > kinetochore proteins > NDC80 outer kinetochore complex > component NUF2
Chenopodium quinoa, MapMan bin assignment (MapMan store resource 546)

Identifier: 13.2.3.3.2.2
Parent bin: Cell division > cell cycle organisation > chromosome segregation > kinetochore proteins > NDC80 outer kinetochore complex

Genes assigned to this bin (2):
- aur62014224-ra
- aur62041118-ra
